Organism: Thermomonas fusca. Proteins placed by automatic annotation (unreviewed entries).

Sub-pathway: KDO(2)-lipid A from CMP-3-deoxy-D-manno-octulosonate and lipid IV(A)
Step 3 of 4: Kdo2-lipid IVA acyltransferase (EC 2.3.1.241). Genes: lpxL (E5S66_03055, A0A5R9PIG4)
  an alpha-Kdo-(2->4)-alpha-Kdo-(2->6)-lipid IVA + a fatty acyl-[ACP] = an alpha-Kdo-(2->4)-alpha-Kdo-(2->6)-(acyl)-lipid IVA + holo-[ACP] [RHEA:69396]

Not placed at a step:
Other members. Genes: acpP (E5S66_04540, A0A5R9PEJ5)

Pathway: KDO(2)-lipid A biosynthesis (glycolipid biosynthesis) in Thermomonas fusca.
